Path2Models BMID000000140701: Pyruvate metabolism
Organism: Drosophila yakuba
34 reactions and 60 genes.
The model assigns no subsystems; reactions are grouped by the KEGG pathway of their KEGG reaction, so a group may be only a fragment of its pathway. Arrows are two-way because the pipeline did not curate directions.

- succinate(2-) + Ubiquinone <-> Ubiquinol + fumarate(2-) in the intracellular. Succinate:ubiquinone oxidoreductase (EC 1.3.5.1), encoded by SdhA or SdhBL or SdhB or SdhAL or SdhD or SdhC or SdhCL.
- H2O + fumarate(2-) <-> (S)-malate in the intracellular. (S)-malate hydro-lyase (fumarate-forming) (EC 4.2.1.2), encoded by LOC6524054 or LOC6524055 or LOC6533708.
- H(+) + NADH(2-) + oxaloacetate <-> NAD(+) + (S)-malate in the intracellular. (S)-malate:NAD+ oxidoreductase (EC 1.1.1.299, 1.1.1.37, 1.1.1.38), encoded by LOC6533952 or LOC6533953 or Mdh2 or Mdh1.
- CO(2) + pyruvate + NADPH <-> NADP(+) + (S)-malate in the intracellular. (S)-Malate:NADP+ oxidoreductase(oxaloacetate-decarboxylating) (EC 1.1.1.38, 1.1.1.39, 1.1.1.40, 4.1.1.3), encoded by LOC6531404 or LOC6531407 or LOC6531408 or Men-b or Men.
- NAD(+) + (S)-malate <-> NADH(2-) + CO(2) + pyruvate in the intracellular. (S)-malate:NAD+ oxidoreductase (decarboxylating) (EC 1.1.1.38, 1.1.1.39, 1.1.1.40, 4.1.1.3), encoded by LOC6531404 or LOC6531407 or LOC6531408 or Men-b or Men.
- H(+) + H(+) + pyruvate + Thiamine diphosphate <-> CO(2) + 2-Hydroxyethyl-ThPP in the intracellular. pyruvate:thiamin diphosphate acetaldehydetransferase (decarboxylating) (EC 1.2.4.1, 2.2.1.6, 4.1.1.1), encoded by Pdha or LOC6524208 or Pdhb.
- H(+) + [Dihydrolipoyllysine-residue acetyltransferase] S-acetyldihydrolipoyllysine + Thiamine diphosphate <-> 2-Hydroxyethyl-ThPP + Enzyme N6-(lipoyl)lysine in the intracellular. R03270 (EC 1.2.4.1), encoded by Pdha or LOC6524208 or Pdhb.
- H(+) + NADH(2-) + Enzyme N6-(lipoyl)lysine <-> dihydrolipoylprotein + NAD(+) in the intracellular. enzyme N6-(dihydrolipoyl)lysine:NAD+ oxidoreductase (EC 1.8.1.4), encoded by LOC6534274 or Nc73EF or LOC6532399 or LOC6536624.
- dihydrolipoylprotein + acetyl-CoA(4-) <-> CoA + [Dihydrolipoyllysine-residue acetyltransferase] S-acetyldihydrolipoyllysine in the intracellular. acetyl-CoA:enzyme N6-(dihydrolipoyl)lysine S-acetyltransferase (EC 2.3.1.12), encoded by muc.
- H2O + acetaldehyde + NAD(+) <-> 2 H(+) + NADH(2-) + acetate in the intracellular. Acetaldehyde:NAD+ oxidoreductase (EC 1.17.1.4, 1.2.1.18, 1.2.1.19, 1.2.1.21, 1.2.1.22, 1.2.1.24, 1.2.1.28, 1.2.1.3, 1.2.1.31, 1.2.1.32, 1.2.1.36, 1.2.1.39, 1.2.1.41, 1.2.1.46, 1.2.1.47, 1.2.1.48, 1.2.1.5, 1.2.1.69, 1.2.1.8, 1.5.1.12), encoded by LOC6538330 or Aldh or Aldh7A1.
- H(+) + acetate + ATP <-> diphosphate(3-) + acetyl AMP in the intracellular. ATP:acetate adenylyltransferase (EC 6.2.1.1), encoded by AcCoAS or Dyak_GE22961.
- H(+) + AMP + acetyl-CoA(4-) <-> CoA + acetyl AMP in the intracellular. acetyl adenylate:CoA acetyltransferase (EC 6.2.1.1), encoded by AcCoAS or Dyak_GE22961.
- H2O + NADP(+) + acetaldehyde <-> 2 H(+) + acetate + NADPH in the intracellular. Acetaldehyde:NADP+ oxidoreductase (EC 1.2.1.3, 1.2.1.4, 1.2.1.5), encoded by LOC6538330 or Aldh or Aldh7A1.
- H2O + acetyl phosphate(2-) <-> H(+) + acetate + phosphate in the intracellular. Acetyl phosphate phosphohydrolase (EC 3.6.1.7), encoded by LOC6529875 or LOC6525249 or LOC6528160 or LOC6528179 or LOC6537136 or LOC6535978.
- CoA + acetate + ATP <-> acetyl-CoA(4-) + ADP + phosphate in the intracellular. Acetate:CoA ligase (ADP-forming) (EC 6.2.1.13), encoded by AcCoAS or Dyak_GE22961.
- CoA + acetoacetyl-CoA(4-) <-> 2 acetyl-CoA(4-) in the intracellular. Acetyl-CoA:acetyl-CoA C-acetyltransferase (EC 2.3.1.16, 2.3.1.9), encoded by Acat1 or Acat2.
- H(+) + malonyl-CoA(5-) + ADP + phosphate <-> acetyl-CoA(4-) + ATP + bicarbonate in the intracellular. Acetyl-CoA:carbon-dioxide ligase (ADP-forming) (EC 6.4.1.2), encoded by ACC.
- pyruvate + ATP + bicarbonate <-> H(+) + oxaloacetate + ADP + phosphate in the intracellular. Pyruvate:carbon-dioxide ligase (ADP-forming) (EC 6.4.1.1), encoded by PCB.
- H(+) + oxaloacetate + GTP <-> CO(2) + GDP(2-) + phosphoenolpyruvate in the intracellular. GTP:oxaloacetate carboxy-lyase (adding GTP;phosphoenolpyruvate-forming) (EC 4.1.1.32), encoded by Pepck2 or Pepck1.
- H(+) + CO(2) + phosphoenolpyruvate + IDP <-> ITP(3-) + oxaloacetate in the intracellular. ITP:oxaloacetate carboxy-lyase (adding ITP; phosphoenolpyruvate-forming) (EC 4.1.1.32, 4.1.1.49), encoded by Pepck2 or Pepck1.
- pyruvate + (S)-malate <-> (S)-lactate + oxaloacetate in the intracellular. (S)-Lactate:oxaloacetate oxidoreductase (EC 1.1.99.7), encoded by LOC6529925 or LOC6533194.
- H(+) + NADH(2-) + pyruvate <-> (S)-lactate + NAD(+) in the intracellular. (S)-Lactate:NAD+ oxidoreductase (EC 1.1.1.27), encoded by LOC6529925 or LOC6533194.
- 2 H(+) + pyruvate + 2 ferrocytochrome c <-> (S)-lactate + 2 ferricytochrome c in the intracellular. (S)-Lactate:ferricytochrome-c 2-oxidoreductase (EC 1.1.2.3), encoded by LOC6529925 or LOC6533194.
- H(+) + NADH(2-) + methylglyoxal <-> NAD(+) + (R)-lactaldehyde in the intracellular. (R)-Lactaldehyde:NAD+ oxidoreductase (EC 1.1.1.21, 1.1.1.78, 1.1.1.79), encoded by LOC6537524.
- CO(2) + ADP + phosphoenolpyruvate <-> ATP + oxaloacetate in the intracellular. ATP:oxaloacetate carboxy-lyase (transphosphorylating;phosphoenolpyruvate-forming) (EC 4.1.1.49), encoded by Pepck2 or Pepck1.
- H(+) + oxaloacetate + phosphate <-> CO(2) + H2O + phosphoenolpyruvate in the intracellular. phosphate:oxaloacetate carboxy-lyase (adding phosphate;phosphoenolpyruvate-forming) (EC 4.1.1.31), encoded by Pepck2 or Pepck1.
- H(+) + CO(2) + reduced ferredoxin + acetyl-CoA(4-) <-> CoA + oxidized ferredoxin + pyruvate in the intracellular. pyruvate:ferredoxin 2-oxidoreductase (CoA-acetylating) (EC 1.2.7.-, 1.2.7.1), encoded by muc or Pdha or LOC6524208 or LOC6534274 or Pdhb.
- pyruvate + ATP <-> H(+) + ADP + phosphoenolpyruvate in the intracellular. ATP:pyruvate 2-O-phosphotransferase (EC 2.7.1.40), encoded by LOC6537726 or LOC6537727 or LOC6526622 or LOC6539359 or LOC6534331 or Dyak_GE23029 or smp-30 or nmdyn-D6 or awd or LOC6538945 or nmdyn-D7.
- pyruvate + ribonucleoside triphosphate <-> ribonucleoside diphosphate + phosphoenolpyruvate in the intracellular. NTP:pyruvate O2-phosphotransferase (EC 2.7.1.40), encoded by LOC6537726 or LOC6537727 or LOC6526622 or LOC6539359 or LOC6534331 or Dyak_GE23029 or smp-30.
- H2O + pyruvate + ATP <-> 2 H(+) + AMP + phosphoenolpyruvate + phosphate in the intracellular. ATP:pyruvate,water phosphotransferase (EC 2.7.9.2), encoded by LOC6537726 or LOC6537727 or LOC6526622 or LOC6539359 or LOC6534331 or Dyak_GE23029 or smp-30.
- CoA + pyruvate <-> acetyl-CoA(4-) + formate in the intracellular. Acetyl-CoA:formate C-acetyltransferase (EC 1.97.1.4, 2.3.1.54), encoded by muc or Pdha or LOC6524208 or LOC6534274 or Pdhb.
- H(+) + oxaloacetate <-> CO(2) + pyruvate in the intracellular. oxaloacetate carboxy-lyase (pyruvate-forming) (EC 1.1.1.38, 1.1.1.40, 4.1.1.-, 4.1.1.3), encoded by PCB.
- methylglyoxal + glutathione <-> (R)-S-lactoylglutathionate(1-) in the intracellular. (R)-S-Lactoylglutathione methylglyoxal-lyase (isomerizing) (EC 4.4.1.5), encoded by Glo1.
- H(+) + (R)-lactate + glutathione <-> (R)-S-lactoylglutathionate(1-) + H2O in the intracellular. (R)-S-Lactoylglutathione hydrolase (EC 3.1.2.6), encoded by tzn.